Phosphatidylcholine biosynthesis in Sylvietta virens

Class: Phospholipid metabolism. Proteins placed by automatic annotation (unreviewed entries).

Sub-pathway: phosphatidylcholine from phosphocholine
Step 1 of 2: choline-phosphate cytidylyltransferase (EC 2.7.7.15). Genes: Pcyt1b (SYLVIR_R02489, A0A7L0KWS8), Pcyt1a (SYLVIR_R12085, A0A7L0L2B7)
  phosphocholine + CTP + H(+) = CDP-choline + diphosphate [RHEA:18997]

Not placed at a step:
Member. Genes: Pemt (SYLVIR_R07355, A0A7L0L6W5)
  1,2-di-(9Z,12Z,15Z-octadecatrienoyl)-sn-glycero-3-phospho-N,N-dimethylethanolamine + S-adenosyl-L-methionine = 1,2-di-(9Z,12Z,15Z-octadecatrienoyl)-sn-glycero-3-phosphocholine + S-adenosyl-L-homocysteine + H(+) [RHEA:70759]
  1,2-di-(9Z,12Z-octadecadienoyl)-sn-glycero-3-phospho-N-methylethanolamine + S-adenosyl-L-methionine = 1,2-di-(9Z,12Z-octadecadienoyl)-sn-glycero-3-phospho-N,N-dimethylethanolamine + S-adenosyl-L-homocysteine + H(+) [RHEA:70743]
  1-hexadecanoyl-2-(4Z,7Z,10Z,13Z,16Z,19Z-docosahexaenoyl)-sn-glycero-3-phosphoethanolamine + S-adenosyl-L-methionine = 1-hexadecanoyl-2-(4Z,7Z,10Z,13Z,16Z,19Z-docosahexaenoyl)-sn-glycero-3-phospho-N-methylethanolamine + S-adenosyl-L-homocysteine + H(+) [RHEA:70763]
  1,2-di-(9Z,12Z-octadecadienoyl)-sn-glycero-3-phosphoethanolamine + S-adenosyl-L-methionine = 1,2-di-(9Z,12Z-octadecadienoyl)-sn-glycero-3-phospho-N-methylethanolamine + S-adenosyl-L-homocysteine + H(+) [RHEA:70739]
  1,2-di-(9Z-octadecenoyl)-sn-glycero-3-phospho-N-methylethanolamine + S-adenosyl-L-methionine = 1,2-di-(9Z-octadecenoyl)-sn-glycero-3-phospho-N,N-dimethylethanolamine + S-adenosyl-L-homocysteine + H(+) [RHEA:46112]
  1,2-di-(9Z-octadecenoyl)-sn-glycero-3-phosphoethanolamine + S-adenosyl-L-methionine = 1,2-di-(9Z-octadecenoyl)-sn-glycero-3-phospho-N-methylethanolamine + S-adenosyl-L-homocysteine + H(+) [RHEA:70619]
  1-hexadecanoyl-2-(4Z,7Z,10Z,13Z,16Z,19Z-docosahexaenoyl)-sn-glycero-3-phospho-N,N-dimethylethanolamine + S-adenosyl-L-methionine = 1-hexadecanoyl-2-(4Z,7Z,10Z,13Z,16Z,19Z-docosahexaenoyl)-sn-glycero-3-phosphocholine + S-adenosyl-L-homocysteine + H(+) [RHEA:70771]
  1,2-di-(9Z-octadecenoyl)-sn-glycero-3-phospho-N,N-dimethylethanolamine + S-adenosyl-L-methionine = 1,2-di-(9Z-octadecenoyl)-sn-glycero-3-phosphocholine + S-adenosyl-L-homocysteine + H(+) [RHEA:70623]
  1-hexadecanoyl-2-(4Z,7Z,10Z,13Z,16Z,19Z-docosahexaenoyl)-sn-glycero-3-phospho-N-methylethanolamine + S-adenosyl-L-methionine = 1-hexadecanoyl-2-(4Z,7Z,10Z,13Z,16Z,19Z-docosahexaenoyl)-sn-glycero-3-phospho-N,N-dimethylethanolamine + S-adenosyl-L-homocysteine + H(+) [RHEA:70767]
  1,2-di-(9Z,12Z,15Z-octadecatrienoyl)-sn-glycero-3-phospho-N-methylethanolamine + S-adenosyl-L-methionine = 1,2-di-(9Z,12Z,15Z-octadecatrienoyl)-sn-glycero-3-phospho-N,N-dimethylethanolamine + S-adenosyl-L-homocysteine + H(+) [RHEA:70755]
  1,2-di-(9Z,12Z,15Z-octadecatrienoyl)-sn-glycero-3-phosphoethanolamine + S-adenosyl-L-methionine = 1,2-di-(9Z,12Z,15Z-octadecatrienoyl)-sn-glycero-3-phospho-N-methylethanolamine + S-adenosyl-L-homocysteine + H(+) [RHEA:70751]
  1,2-di-(9Z,12Z-octadecadienoyl)-sn-glycero-3-phospho-N,N-dimethylethanolamine + S-adenosyl-L-methionine = 1,2-di-(9Z,12Z-octadecadienoyl)-sn-glycero-3-phosphocholine + S-adenosyl-L-homocysteine + H(+) [RHEA:70747]
